Carbohydrates and related molecules in Halalkalibacillus halophilus DSM 18494
Subsystem of EMBL GEMs Halalkalibacillus halophilus DSM 18494, a genome-scale metabolic model of Halalkalibacillus halophilus DSM 18494. It holds 8 reactions and 8 genes.
The model file names no subsystems; reactions are grouped by the subsystem or pathway that their identifiers have in BiGG, VMH, KEGG or MetaCyc, so a group may be only a fragment of its pathway.

- H2O + Nicotinamide adenine dinucleotide + Propanal => 2 H+ + Nicotinamide adenine dinucleotide - reduced + Propionate (n-C3:0) in the cytosol. Aldehyde dehydrogenase  propanal  NAD, encoded by WP_027964014.1.
- L-Arabinose + H+ + Nicotinamide adenine dinucleotide phosphate - reduced <=> Nicotinamide adenine dinucleotide phosphate + L Arabinitol in the cytosol. Arabinose reductase (EC 1.1.1.2, 1.1.1.21), encoded by WP_027962945.1.
- H2O + Formamide => Formate + Ammonium in the cytosol. FORAMD (EC 3.5.1.49), no gene assigned.
- 2 Glyoxylate + H+ => CO2 + 2 Hydroxy 3 oxopropanoate in the cytosol. Glyoxalate carboligase (EC 4.1.1.47), encoded by WP_027965191.1.
- (R)-Glycerate + Nicotinamide adenine dinucleotide <=> H+ + Nicotinamide adenine dinucleotide - reduced + 2 Hydroxy 3 oxopropanoate in the cytosol. 2 hydroxy 3 oxopropionate reductase  NAD (EC 1.1.1, 1.1.1.60), no gene assigned.
- 2 H2O + Dextrin => 2 D-Glucose in the cytosol. Maltodextrin glucosidase  dextrin, encoded by WP_027965286.1.
- Beta D glucose 6 phosphate <=> Beta D Glucose 1 phosphate in the cytosol. B phosphoglucomutase (EC 5.4.2.6), encoded by WP_035513046.1.
- Flavin adenine dinucleotide reduced [cytosol] + 2 H+ [extracellular space] + Menaquinone 7 [cytosol] => Flavin adenine dinucleotide oxidized [cytosol] + 2 H+ [cytosol] + Menaquinol 7 [cytosol]. Succinate dehydrogenase, encoded by WP_027964635.1 and WP_027964636.1 and WP_027964637.1.

Genes: WP_027964014.1, WP_027962945.1, WP_027965191.1, WP_027965286.1, WP_035513046.1, WP_027964635.1, WP_027964636.1, WP_027964637.1